AGORA2 Actinomyces timonensis DSM 23838: Purine catabolism
Organism: Actinomyces timonensis DSM 23838
9 reactions and 9 genes.

1. 5aizc decarboxylase, EC 4.1.1.21
   5-amino-1-(5-phospho-D-ribosyl)imidazole-4-carboxylate + proton -> 5-amino-1-(5-phospho-D-ribosyl)imidazole + Carbon dioxide  (cytosol)
   Genes: (A1QA_RS0111340 and A1QA_RS0111335) or A1QA_RS0111335 or A1QA_RS0111340
   MetaNetX MNXR81638

2. Adenosine Deaminase, EC 3.5.4.4
   Adenosine + Water + proton -> Inosine + Ammonium  (cytosol)
   Genes: A1QA_RS0102570
   Rhea 24411; KEGG R01560; MetaNetX MNXR95432

3. Purine-Nucleoside Phosphorylase (Inosine), EC 2.4.2.1, 2.4.2.15
   Inosine + hydrogenphosphate <-> Hypoxanthine + alpha-D-Ribose 1-phosphate  (cytosol)
   Genes: A1QA_RS0107830 or A1QA_RS0105860
   Rhea 27649; KEGG R01863; MetaNetX MNXR103347

4. Purine-Nucleoside Phosphorylase (Deoxyinosine), EC 2.4.2.1, 2.4.2.4
   Deoxyinosine + hydrogenphosphate <-> 2-Deoxy-D-ribose 1-phosphate + Hypoxanthine  (cytosol)
   Genes: A1QA_RS0107830 or A1QA_RS0105860
   Rhea 27753; KEGG R02748; MetaNetX MNXR103348

5. Purine-Nucleoside Phosphorylase (Deoxyadenosine), EC 2.4.2.1
   2-deoxyadenosine + hydrogenphosphate <-> 2-Deoxy-D-ribose 1-phosphate + Adenine  (cytosol)
   Genes: A1QA_RS0107830 or A1QA_RS0105860
   Rhea 27745; KEGG R02557; MetaNetX MNXR103344

6. Purine-Nucleoside Phosphorylase (Deoxyguanosine), EC 2.4.2.1, 2.4.2.4
   Deoxyguanosine + hydrogenphosphate <-> 2-Deoxy-D-ribose 1-phosphate + Guanine  (cytosol)
   Genes: A1QA_RS0105860 or A1QA_RS0107830
   Rhea 27741; KEGG R01969; MetaNetX MNXR103346

7. Purine-Nucleoside Phosphorylase (Guanosine), EC 2.4.2.1, 2.4.2.15
   Guanosine + hydrogenphosphate <-> Guanine + alpha-D-Ribose 1-phosphate  (cytosol)
   Genes: A1QA_RS0107830 or A1QA_RS0105860
   Rhea 13236; KEGG R02147; MetaNetX MNXR103345

8. adenosine hydrolase, EC 3.2.2.8
   Adenosine + Water -> Adenine + D-ribose  (cytosol)
   Genes: A1QA_RS0105740 or A1QA_RS0105750
   MetaNetX MNXR68287

9. xanthine phosphoribosyltransferase, EC 2.4.2.22, 2.4.2.8
   5-Phospho-alpha-D-ribose 1-diphosphate + Xanthine -> Diphosphate + Xanthosine 5-phosphate  (cytosol)
   Genes: A1QA_RS0102915 or A1QA_RS0104965
   KEGG R02142; MetaNetX MNXR105243

Genes: A1QA_RS0111340, A1QA_RS0111335, A1QA_RS0102570, A1QA_RS0105740, A1QA_RS0105750, A1QA_RS0107830, A1QA_RS0105860, A1QA_RS0102915, A1QA_RS0104965